Cysteine and methionine metabolism - Pseudemcibacter aquimaris
KEGG pathway paqi00270
Organism: Pseudemcibacter aquimaris (Prokaryotes > Bacteria > Alphaproteobacteria > Pseudemcibacter)
Derived from the reference map by orthology, which does not show that the pathway is active here.
Class: Metabolism > Amino acid metabolism

Methionine biosynthesis, aspartate => homoserine => methionine (module M00017, complete in this genome)
1. L-Aspartate => 4-Phospho-L-aspartate. ATP + L-Aspartate <=> ADP + 4-Phospho-L-aspartate (R00480, EC 2.7.2.4). Catalysed by aspartate kinase: KW060_15325.
2. 4-Phospho-L-aspartate => L-Aspartate 4-semialdehyde. L-Aspartate 4-semialdehyde + Orthophosphate + NADP+ <=> 4-Phospho-L-aspartate + NADPH + H+ (R02291, EC 1.2.1.11). Catalysed by aspartate-semialdehyde dehydrogenase: KW060_00360.
3. L-Aspartate 4-semialdehyde <=> L-Homoserine. L-Homoserine + NAD+ <=> L-Aspartate 4-semialdehyde + NADH + H+ (R01773, EC 1.1.1.3). Catalysed by homoserine dehydrogenase: KW060_03730. Alternatively: L-Homoserine + NADP+ <=> L-Aspartate 4-semialdehyde + NADPH + H+ (R01775, EC 1.1.1.3). Catalysed by homoserine dehydrogenase: KW060_03730.
4. L-Homoserine <=> O-Succinyl-L-homoserine. Succinyl-CoA + L-Homoserine <=> CoA + O-Succinyl-L-homoserine (R01777, EC 2.3.1.46). Catalysed by homoserine O-acetyltransferase/O-succinyltransferase: KW060_14395.
5. O-Succinyl-L-homoserine => L-Cystathionine. O-Succinyl-L-homoserine + L-Cysteine <=> L-Cystathionine + Succinate (R03260, EC 2.5.1.48). Catalysed by cystathionine gamma-synthase: KW060_12540.
6. From the product of step 3: L-Homoserine => O-Phospho-L-homoserine. Reaction R01771. No gene is listed for this step.
7. O-Phospho-L-homoserine => L-Cystathionine. Reaction R13363. No gene is listed for this step.
8. L-Cystathionine => L-Homocysteine. L-Cystathionine + H2O <=> L-Homocysteine + Ammonia + Pyruvate (R01286, EC 4.4.1.13). Catalysed by cysteine-S-conjugate beta-lyase: metC (KW060_03885); cysteine-S-conjugate beta-lyase: KW060_02590, KW060_06210, KW060_06240, KW060_06245, KW060_06450.
9. L-Homocysteine => L-Methionine. 5-Methyltetrahydrofolate + L-Homocysteine <=> Tetrahydrofolate + L-Methionine (R00946, EC 2.1.1.13). Catalysed by 5-methyltetrahydrofolate--homocysteine methyltransferase: KW060_01295, metH (KW060_01300).

Cysteine biosynthesis, serine => cysteine (module M00021, complete in this genome)
1. L-Serine <=> O-Acetyl-L-serine. L-Serine + Acetyl-CoA <=> O-Acetyl-L-serine + CoA (R00586, EC 2.3.1.30). Catalysed by serine O-acetyltransferase: cysE (KW060_02595).
2. O-Acetyl-L-serine + Hydrogen sulfide => L-Cysteine. O-Acetyl-L-serine + Hydrogen sulfide <=> L-Cysteine + Acetate (R00897, EC 2.5.1.47). Catalysed by cysteine synthase: KW060_02600, cysK (KW060_08825), cysK (KW060_09120).

Methionine degradation (module M00035, partly present)
1. L-Methionine => S-Adenosyl-L-methionine. Orthophosphate + Diphosphate + S-Adenosyl-L-methionine <=> ATP + L-Methionine + H2O (R00177, EC 2.5.1.6). Catalysed by S-adenosylmethionine synthetase: metK (KW060_15720).
2. S-Adenosyl-L-methionine => S-Adenosyl-L-homocysteine. Reaction R04858. No gene is listed for this step.
3. S-Adenosyl-L-homocysteine => L-Homocysteine. S-Adenosyl-L-homocysteine + H2O <=> Adenosine + L-Homocysteine (R00192, EC 3.13.2.1). Catalysed by adenosylhomocysteinase: ahcY (KW060_10365).
4. L-Serine + L-Homocysteine => L-Cystathionine. Reaction R01290. No gene is listed for this step.

Further reactions
* 5'-Methylthioadenosine => S-Methyl-5-thio-D-ribose 1-phosphate. 5'-Methylthioadenosine + Orthophosphate <=> Adenine + S-Methyl-5-thio-D-ribose 1-phosphate (R01402, EC 2.4.2.28). Catalysed by 5'-methylthioadenosine phosphorylase: KW060_00755, KW060_06025; purine-nucleoside/S-methyl-5'-thioadenosine phosphorylase / adenosine deaminase: pgeF (KW060_06075).
* S-Methyl-5-thio-D-ribose 1-phosphate <=> S-Methyl-5-thio-D-ribulose 1-phosphate (R04420, EC 5.3.1.23). Catalysed by methylthioribose-1-phosphate isomerase: KW060_00760, mtnA (KW060_10135).
* L-Methionine => Methanethiol. L-Methionine + H2O <=> Methanethiol + Ammonia + 2-Oxobutanoate (R00654, EC 4.4.1.11). Catalysed by methionine-gamma-lyase: KW060_00745, KW060_02520, KW060_11065, KW060_12025.
* L-Homoserine => O-Acetyl-L-homoserine. Acetyl-CoA + L-Homoserine <=> CoA + O-Acetyl-L-homoserine (R01776, EC 2.3.1.31). Catalysed by homoserine O-acetyltransferase/O-succinyltransferase: KW060_14395.
* O-Acetyl-L-homoserine => L-Homocysteine. O-Acetyl-L-homoserine + Thiosulfate + Thioredoxin + H+ <=> L-Homocysteine + Sulfite + Thioredoxin disulfide + Acetate (R02026). Catalysed by cystathionine gamma-synthase: KW060_12540.
* O-Acetyl-L-homoserine => L-Cystathionine. O-Acetyl-L-homoserine + L-Cysteine <=> L-Cystathionine + Acetate (R03217, EC 2.5.1.48). Catalysed by cystathionine gamma-synthase: KW060_12540.
* O-Succinyl-L-homoserine => 2-Oxobutanoate. O-Succinyl-L-homoserine + H2O <=> 2-Oxobutanoate + Succinate + Ammonia (R00999, EC 2.5.1.48). Catalysed by cystathionine gamma-synthase: KW060_12540.
* 2-Oxobutanoate <=> (S)-2-Aminobutanoate. (S)-2-Aminobutanoate + 2-Oxoglutarate <=> 2-Oxobutanoate + L-Glutamate (R10991, EC 2.6.1.42). Catalysed by branched-chain amino acid aminotransferase: KW060_06115.
* (S)-2-Aminobutanoate => gamma-L-Glutamyl-L-2-aminobutyrate. ATP + L-Glutamate + (S)-2-Aminobutanoate <=> ADP + Orthophosphate + gamma-L-Glutamyl-L-2-aminobutyrate (R10993, EC 6.3.2.2). Catalysed by glutamate---cysteine ligase: KW060_02110.
* gamma-L-Glutamyl-L-2-aminobutyrate => Ophthalmate. ATP + gamma-L-Glutamyl-L-2-aminobutyrate + Glycine <=> ADP + Orthophosphate + Ophthalmate (R10994, EC 6.3.2.3). Catalysed by glutathione synthase: gshB (KW060_10660).
* O-Succinyl-L-homoserine => L-Homocysteine. O-Succinyl-L-homoserine + Hydrogen sulfide <=> L-Homocysteine + Succinate (R01288, EC 2.5.1.48, 2.5.1.-). Catalysed by cystathionine gamma-synthase: KW060_12540; O-succinylhomoserine sulfhydrylase: metZ (KW060_02620).
* L-Cysteine <=> Pyruvate. L-Cysteine + H2O <=> Hydrogen sulfide + Pyruvate + Ammonia (R00782, EC 4.4.1.13). Catalysed by cysteine-S-conjugate beta-lyase: metC; cysteine-S-conjugate beta-lyase: KW060_02590, KW060_06210, KW060_06240, KW060_06245, KW060_06450.
* 3-Sulfino-L-alanine => 3-Sulfinylpyruvate. 3-Sulfino-L-alanine + 2-Oxoglutarate <=> 3-Sulfinylpyruvate + L-Glutamate (R02619, EC 2.6.1.1). Catalysed by aspartate aminotransferase: KW060_05535; aspartate aminotransferase: KW060_14895.
* Mercaptopyruvate => Pyruvate. Mercaptopyruvate + Thioredoxin <=> Hydrogen sulfide + Pyruvate + Thioredoxin disulfide (R03105, EC 2.8.1.2). Catalysed by thiosulfate/3-mercaptopyruvate sulfurtransferase: sseA (KW060_03890).
* L-Cysteine <=> Mercaptopyruvate. L-Cysteine + 2-Oxoglutarate <=> Mercaptopyruvate + Glutamate (R00896, EC 2.6.1.1). Catalysed by aspartate aminotransferase: KW060_05535; aspartate aminotransferase: KW060_14895.
* L-Cysteate <=> 3-Sulfopyruvate. L-Cysteate + 2-Oxoglutarate <=> 3-Sulfopyruvate + L-Glutamate (R02433, EC 2.6.1.1). Catalysed by aspartate aminotransferase: KW060_05535; aspartate aminotransferase: KW060_14895.
* L-Cysteate => HSO3- + Pyruvate. L-Cysteate + H2O <=> Pyruvate + HSO3- + Ammonia (R07634, EC 4.4.1.25). Catalysed by L-cysteate sulfo-lyase: KW060_07430, KW060_07435, KW060_14185.
* L-Cysteine <=> D-Cysteine (R00903, EC 5.1.1.10). Catalysed by amino-acid racemase: KW060_06365.
* L-Cystine => Thiocysteine. L-Cystine + H2O <=> Pyruvate + Ammonia + Thiocysteine (R02408, EC 4.4.1.13). Catalysed by cysteine-S-conjugate beta-lyase: metC; cysteine-S-conjugate beta-lyase: KW060_02590, KW060_06210, KW060_06240, KW060_06245, KW060_06450.
* L-Serine => Dehydroalanine. L-Serine <=> Dehydroalanine + H2O (R00590, EC 4.3.1.17). Catalysed by L-serine dehydratase: KW060_00680.
* O-Phospho-L-serine <=> 3-Phosphonooxypyruvate. O-Phospho-L-serine + 2-Oxoglutarate <=> 3-Phosphonooxypyruvate + L-Glutamate (R04173, EC 2.6.1.52). Catalysed by phosphoserine aminotransferase: KW060_01505.
* 3-Phosphonooxypyruvate <=> 3-Phospho-D-glycerate. 3-Phospho-D-glycerate + NAD+ <=> 3-Phosphonooxypyruvate + NADH + H+ (R01513, EC 1.1.1.95). Catalysed by D-3-phosphoglycerate dehydrogenase / 2-oxoglutarate reductase: serA (KW060_01510), KW060_09155.
* O-Phospho-L-serine => L-Cysteine. O-Phospho-L-serine + Hydrogen sulfide <=> L-Cysteine + Orthophosphate (R07274, EC 2.5.1.47). Catalysed by cysteine synthase: KW060_02600, cysK.
* L-Methionine S-oxide => L-Methionine. L-Methionine + Thioredoxin disulfide + H2O <=> L-Methionine S-oxide + Thioredoxin (R02025, EC 1.8.4.14). Catalysed by L-methionine (R)-S-oxide reductase: KW060_01230.
* (2R)-3-Sulfolactate <=> 3-Sulfopyruvate. (2R)-3-Sulfolactate + NAD+ <=> 3-Sulfopyruvate + NADH + H+ (R07136, EC 1.1.1.37). Catalysed by malate dehydrogenase: mdh (KW060_14685).
* D-Cysteate + H2O <=> Pyruvate + HSO3- + Ammonia (R13759). Catalysed by L-cysteate sulfo-lyase: KW060_07430, KW060_07435, KW060_14185.

Modules complete in this genome
* Cysteine biosynthesis, serine => cysteine (M00021)
* Methionine biosynthesis, aspartate => homoserine => methionine (M00017)
